Organism: Setaria italica
Source: SetariaCyc table of 20230103 (computationally predicted pathway/genome database)

Reactions in order:
1. α-linolenate + NADPH + dioxygen + H+ => (9Z,12Z)-15,16-epoxyoctadeca-9,12-dienoate + NADP+ + H2O (EC 1.14.13)
   enzyme: linolenate epoxidase, encoded by Seita.9G408200, Seita.9G392500, Seita.9G408400, Seita.9G193200, Seita.9G192900, Seita.9G006900, Seita.9G193100, Seita.7G088100, Seita.4G209600, Seita.4G260400, Seita.3G033400, Seita.3G206100, Seita.3G356000, Seita.8G150500, Seita.2G363500
2. (9Z,12Z)-15,16-epoxyoctadeca-9,12-dienoate + H2O => (9Z,12Z)-15,16-dihydroxyoctadeca-9,12-dienoate (EC 3.3.2.10)
   no enzyme is linked to this step in the database
3. α-linolenate + dioxygen + NADPH + H+ => (12Z,15Z)-9,10-epoxyoctadeca-12,15-dienoate + NADP+ + H2O (EC 1.14.13)
   enzyme: linolenate epoxidase, encoded by Seita.9G408200, Seita.9G392500, Seita.9G408400, Seita.9G193200, Seita.9G192900, Seita.9G006900, Seita.9G193100, Seita.7G088100, Seita.4G209600, Seita.4G260400, Seita.3G033400, Seita.3G206100, Seita.3G356000, Seita.8G150500, Seita.2G363500
4. (12Z,15Z)-9,10-epoxyoctadeca-12,15-dienoate + H2O => (12Z,15Z)-9,10-dihydroxyoctadeca-12,15-dienoate (EC 3.3.2.10)
   no enzyme is linked to this step in the database
5. α-linolenate + dioxygen + NADPH + H+ => (9Z,15Z)-12,13-epoxy-octadeca-9,15-dienoate + NADP+ + H2O (EC 1.14.13)
   enzyme: linolenate epoxidase, encoded by Seita.9G408200, Seita.9G392500, Seita.9G408400, Seita.9G193200, Seita.9G192900, Seita.9G006900, Seita.9G193100, Seita.7G088100, Seita.4G209600, Seita.4G260400, Seita.3G033400, Seita.3G206100, Seita.3G356000, Seita.8G150500, Seita.2G363500
6. (9Z,15Z)-12,13-epoxy-octadeca-9,15-dienoate + H2O => (9Z,15Z)-12,13-dihydroxyoctadeca-9,15-dienoate (EC 3.3.2.10)
   no enzyme is linked to this step in the database
7. a [glycerolipid]-linoleate + 2 ferrocytochrome b5 + dioxygen + 2 H+ => a [glycerolipid]-vernolate + 2 ferricytochrome b5 + H2O (EC 1.14.18)
   enzyme: linoleate 12-epoxygenase, encoded by Seita.9G408200, Seita.9G392500, Seita.9G408400, Seita.9G193200, Seita.9G192900, Seita.9G006900, Seita.9G193100, Seita.7G088100, Seita.4G209600, Seita.4G260400, Seita.3G033400, Seita.3G206100, Seita.3G356000, Seita.8G150500, Seita.2G363500
8. vernolate + NADPH + dioxygen + H+ => 9,10-12,13-diepoxyoctadecanoate + NADP+ + H2O (EC 1.14.13)
   enzyme: vernolate expoxidase, encoded by Seita.9G408200, Seita.9G392500, Seita.9G408400, Seita.9G193200, Seita.9G192900, Seita.9G006900, Seita.9G193100, Seita.7G088100, Seita.4G209600, Seita.4G260400, Seita.3G033400, Seita.3G206100, Seita.3G356000, Seita.8G150500, Seita.2G363500
9. vernolate + H2O => (9Z)-12,13-dihydroxyoctadeca-9-enoate (EC 3.3.2.10)
   no enzyme is linked to this step in the database
10. (9Z)-12,13-dihydroxyoctadeca-9-enoate + dioxygen + NADPH + H+ => (9Z)-12,13,17-trihydroxyoctadeca-9-enoate + NADP+ + H2O (EC 1.14.13)
   no enzyme is linked to this step in the database
11. oleate + NADPH + dioxygen + H+ => 9,10-epoxystearate + NADP+ + H2O (EC 1.14.13)
   enzyme: oleate epoxidase, encoded by Seita.9G408200, Seita.9G392500, Seita.9G408400, Seita.9G193200, Seita.9G192900, Seita.9G006900, Seita.9G193100, Seita.7G088100, Seita.4G209600, Seita.4G260400, Seita.3G033400, Seita.3G206100, Seita.3G356000, Seita.8G150500, Seita.2G363500

Genes (15): Seita.9G408200, Seita.9G392500, Seita.9G408400, Seita.9G193200, Seita.9G192900, Seita.9G006900, Seita.9G193100, Seita.7G088100, Seita.4G209600, Seita.4G260400, Seita.3G033400, Seita.3G206100, Seita.3G356000, Seita.8G150500, Seita.2G363500

The pathway described above is: poly-hydroxy fatty acids biosynthesis

Identifier: PWY-6710
Synonyms: free fatty acid epoxidation via a P450
Pathway class: Hydroxylated Fatty Acid Biosynthesis
Linked pathways: 9,10-epoxystearate -> cutin biosynthesis
Evidence in the reference record: experimental
References: PMID 19120447

Summary (from the reference record of this pathway):
An Arabidopsis cytochrome P450, CYP77A4, was shown to catalyze expoxidation of free fatty acids, the first one of its kind characterized in plants [PMID 19120447]. The epoxides can be further metabolized by epoxide hydrolases and fatty acid hydroxylases to diols and poly-hydroxy fatty acids. Some of the derived metabolites are cutin monomers, i.e. 18-hydroxy-9,10-epoxystearate (see cutin biosynthesis), some others have antifungal properties possibly involved in plant defense, i.e. 12,13,17-trihydroxyoctadeca-9-enoate.
